AMP biosynthesis via de novo pathway in Pseudomonas saudiphocaensis

Class: Purine metabolism. Proteins placed by automatic annotation (unreviewed entries).

Sub-pathway: AMP from IMP
Step 1 of 2: adenylosuccinate synthase (EC 6.3.4.4). Genes: purA (BN1079_01751, A0A078LT85)
  IMP + L-aspartate + GTP = N(6)-(1,2-dicarboxyethyl)-AMP + GDP + phosphate + 2 H(+) [RHEA:15753]
Step 2 of 2: adenylosuccinate lyase (EC 4.3.2.2). Genes: purB (BN1079_00431, A0A078LP88)
  (2S)-2-[5-amino-1-(5-phospho-beta-D-ribosyl)imidazole-4-carboxamido]succinate = 5-amino-1-(5-phospho-beta-D-ribosyl)imidazole-4-carboxamide + fumarate [RHEA:23920]
  N(6)-(1,2-dicarboxyethyl)-AMP = fumarate + AMP [RHEA:16853]
